EMBL GEMs Sphingopyxis fribergensis Kp5 2: Glycolysis / Gluconeogenesis
Organism: Sphingopyxis fribergensis Kp5 2
17 reactions and 19 genes.
The model file names no subsystems; reactions are grouped by the subsystem or pathway that their identifiers have in BiGG, VMH, KEGG or MetaCyc, so a group may be only a fragment of its pathway.

reaction | equation | compartment | EC | gene rule | PMID
ALCD2y: Alcohol dehydrogenase (ethanol, NADP) | Ethanol + Nicotinamide adenine dinucleotide phosphate <-> Acetaldehyde + H+ + Nicotinamide adenine dinucleotide phosphate - reduced | cytosol | 1.1.1.1, 1.1.1.184, 1.1.1.2 | WP_039578879.1 | -
ENO: Enolase | D-Glycerate 2-phosphate <-> H2O + Phosphoenolpyruvate | cytosol | 4.2.1.11 | WP_039572797.1 or WP_039573271.1 | -
PYK: Pyruvate kinase | ADP + H+ + Phosphoenolpyruvate -> ATP + Pyruvate | cytosol | 2.7.1.40 | WP_039572128.1 or WP_039572613.1 | -
POR_syn: Pyruvate-ferredoxin oxidoreductase | Coenzyme A + Pyruvate + 2 Oxidized ferredoxin -> Acetyl-CoA + CO2 + H+ + 2 Reduced ferredoxin | cytosol | 1.2.7.1, 1.2.7.11 | - | -
FBA: Fructose-bisphosphate aldolase | D-Fructose 1,6-bisphosphate <-> Dihydroxyacetone phosphate + Glyceraldehyde 3-phosphate | cytosol | 4.1.2.13 | WP_081997265.1 | -
TPI: Triose-phosphate isomerase | Dihydroxyacetone phosphate <-> Glyceraldehyde 3-phosphate | cytosol | 5.3.1.1 | WP_039573773.1 or WP_039574126.1 | -
GAPD: Glyceraldehyde-3-phosphate dehydrogenase | Glyceraldehyde 3-phosphate + Nicotinamide adenine dinucleotide + Phosphate <-> 3-Phospho-D-glyceroyl phosphate + H+ + Nicotinamide adenine dinucleotide - reduced | cytosol | 1.2.1.59 | WP_039573770.1 | -
PGK: Phosphoglycerate kinase | 3-Phospho-D-glycerate + ATP <-> 3-Phospho-D-glyceroyl phosphate + ADP | cytosol | 2.7.2.3 | WP_039573773.1 | -
FBP: Fructose-bisphosphatase | D-Fructose 1,6-bisphosphate + H2O -> D-Fructose 6-phosphate + Phosphate | cytosol | 3.1.3.11 | WP_039578342.1 or WP_039578653.1 or WP_081997480.1 | -
G6PI3: Glucose 6 phosphate isomerase | Beta D glucose 6 phosphate <-> D-Fructose 6-phosphate | cytosol | 5.3.1.9 | WP_039580417.1 | -
PGI: Glucose-6-phosphate isomerase | D-Glucose 6-phosphate <-> D-Fructose 6-phosphate | cytosol | 5.3.1.9 | WP_039580417.1 | -
HEX1: Hexokinase (D-glucose:ATP) | ATP + D-Glucose -> ADP + D-Glucose 6-phosphate + H+ | cytosol | 2.7.1.2 | WP_039571976.1 or WP_039574295.1 | -
PEPCK_re: PEPCK re | GTP + Oxaloacetate -> CO2 + GDP + Phosphoenolpyruvate | cytosol | 4.1.1.32 | WP_039581602.1 | -
PGM: Phosphoglycerate mutase | D-Glycerate 2-phosphate <-> 3-Phospho-D-glycerate | cytosol | 5.4.2.12 | WP_039576251.1 or WP_039578243.1 | -
GLCP: Glycogen phosphorylase | Glycogen + Phosphate -> D-Glucose 1-phosphate | cytosol | - | - | -
GLGC: Glucose-1-phosphate adenylyltransferase | ATP + D-Glucose 1-phosphate + H+ -> ADPglucose + Diphosphate | cytosol | 2.7.7.27 | WP_039576278.1 | -
GLCS1: Glycogen synthase (ADPGlc) | ADPglucose -> ADP + Glycogen + H+ | cytosol | 2.4.1.21 | - | -

Genes: WP_039578879.1, WP_039572797.1, WP_039573271.1, WP_081997265.1, WP_039578342.1, WP_039578653.1, WP_081997480.1, WP_039580417.1, WP_039573770.1, WP_039576278.1, WP_039571976.1, WP_039574295.1, WP_039581602.1, WP_039573773.1, WP_039576251.1, WP_039578243.1, WP_039572128.1, WP_039572613.1, WP_039574126.1